# Phytohormone action > signalling peptides > CRP (cysteine-rich-peptide) category > GASA/GAST-peptide activity

Organism: Lupinus albus
Source: MapMan bin assignment (PLAZA 5.0)

Phytohormone action > signalling peptides > CRP (cysteine-rich-peptide) category > GASA/GAST-peptide activity > GASA-precursor polypeptide (28):
Lalb_Chr02g0141861 Lalb_Chr02g0145181 Lalb_Chr02g0156431 Lalb_Chr02g0159351 Lalb_Chr03g0036191 Lalb_Chr05g0228091 Lalb_Chr05g0228101 Lalb_Chr05g0228121 Lalb_Chr06g0162061 Lalb_Chr06g0175321 Lalb_Chr06g0176431 Lalb_Chr08g0235731 Lalb_Chr09g0335201 Lalb_Chr10g0104391 Lalb_Chr11g0062791 Lalb_Chr12g0201421 Lalb_Chr12g0209851 Lalb_Chr12g0209861 Lalb_Chr13g0297951 Lalb_Chr14g0369881 Lalb_Chr14g0369891 Lalb_Chr20g0110271 Lalb_Chr21g0308211 Lalb_Chr21g0318711 Lalb_Chr21g0319311
Lalb_Chr22g0354331 Lalb_Chr22g0354781 Lalb_Chr23g0267381

Identifier: 11.10.2.1
Parent bin: Phytohormone action > signalling peptides > CRP (cysteine-rich-peptide) category
Child terms with annotated genes: Phytohormone action > signalling peptides > CRP (cysteine-rich-peptide) category > GASA/GAST-peptide activity > GASA-precursor polypeptide (28)
